Adenosylcobalamin biosynthesis in Natronorubrum sediminis

Class: Cofactor biosynthesis. Proteins placed by automatic annotation (unreviewed entries).

Sub-pathway: cob(II)yrinate a,c-diamide from sirohydrochlorin (anaerobic route)
Step 10 of 10: cobyrinate a,c-diamide synthase (glutamine-hydrolyzing) (EC 6.3.5.11). Genes: cbiA (SAMN04487967_0365, A0A1H6FKT2)
  cob(II)yrinate + 2 L-glutamine + 2 ATP + 2 H2O = cob(II)yrinate a,c diamide + 2 L-glutamate + 2 ADP + 2 phosphate + 2 H(+) [RHEA:26289]

Sub-pathway: adenosylcobalamin from cob(II)yrinate a,c-diamide
Step 7 of 7: adenosylcobinamide-GDP ribazoletransferase (EC 2.7.8.26). Genes: cobS (SAMN04487967_2460, A0A1H6G2D4)
  alpha-ribazole + adenosylcob(III)inamide-GDP = adenosylcob(III)alamin + GMP + H(+) [RHEA:16049]
  alpha-ribazole 5'-phosphate + adenosylcob(III)inamide-GDP = adenosylcob(III)alamin 5'-phosphate + GMP + H(+) [RHEA:23560]

Not placed at a step:
Other members. Genes: SAMN04487967_0369 (A0A1H6FKS1), SAMN04487967_0359 (A0A1H6FKT6), SAMN04487967_0370 (A0A1H6FKU3), SAMN04487967_0358 (A0A1H6FNW7), cobD (SAMN04487967_2461, A0A1H6FZB6), cobQ (SAMN04487967_3443, A0A1H6G7B9)
